Macroautophagy

Organism: Schizosaccharomyces pombe
Source: Reactome R-SPO-1632852; GO: macroautophagy (GO:0016236)

Inferred computationally, by protein orthology, from the curated human pathway; names of forms and residue numbers follow that pathway's proteins.

PMID: 18843052, 18725538, 24296784, 19270696, 17347651, 25568150, 18570871, 23455425, 21997368, 19325567, 20639694, 21177865, 22302004, 17891140, 24201109, 18388399, 16940348, 18321988, 18704115, 17984323, 11382761, 25568151, 20505359, 21175768, 19347031, 16420522, 18586673, 16103228, 16799551, 10559924, 19855179, 18725534, 19898463, 17986448, 17935992, 23863160, 20921139, 16179260, 14723849, 11038174, 22193162, 23435086, 22935804, 24070468, 20588296, 23295650, 17589504, 20010695, 21801009, 20418806, 19270693, 20959619, 9461583, 24954904, 22219374, 22025673, 18552835, 20059746

Part of: Autophagy
Sub-pathways:
- Selective autophagy

Steps, following the curated links (steps without a link are placed after those that make their inputs):

Reaction 1: ULK1 is dephosphorylated
Reaction: p-S758-ULK1:ATG13:RB1CC1:ATG101 -> Pi + ULK1:ATG13:RB1CC1:ATG101
Location: cytosol
Where:
  p-S758-ULK1:ATG13:RB1CC1:ATG101 = complex of p-S758-ULK1 (atg1), ATG101, ATG13, taf1
  p-S758-ULK1 (atg1): with O-phospho-L-serine at 758
  ULK1:ATG13:RB1CC1:ATG101 = complex of ATG101, ATG13, ULK1 (atg1), taf1
PMID: 23295650, 21383122, 21460621
Next: step 2

Reaction 2: p-AMPK:AMP binds the ULK complex
Reaction: p-AMPK heterotrimer:AMP + ULK1:ATG13:RB1CC1:ATG101 -> p-AMPK heterotrimer:AMP:ULK1:ATG13:RB1CC1:ATG101
Location: cytosol
Where:
  p-AMPK heterotrimer:AMP = complex of AMP, p-AMPK heterotrimer
  p-AMPK heterotrimer = complex of AMPK gamma, p-AMPK alpha, AMPK beta
  AMPK gamma = any of PRKAG1 (cbs2), PRKAG2 (cbs2), PRKAG3 (cbs2)
  p-AMPK alpha = any of p-T172-PRKAA2 (ssp2), Homologues of p-T183-PRKAA1
  p-T172-PRKAA2 (ssp2): with O-phospho-L-threonine at 172
  Homologues of p-T183-PRKAA1 = any of p-T183-PRKAA1 (ppk9), p-T183-PRKAA1 (ppk25), p-T183-PRKAA1 (ssp2), p-T183-PRKAA1 (kin1), p-T183-PRKAA1 (ppk16)
  p-T183-PRKAA1 (ppk9): with O-phospho-L-threonine at 183
  p-T183-PRKAA1 (ppk25): with O-phospho-L-threonine at 183
  p-T183-PRKAA1 (ssp2): with O-phospho-L-threonine at 183
  p-T183-PRKAA1 (kin1): with O-phospho-L-threonine at 183
  p-T183-PRKAA1 (ppk16): with O-phospho-L-threonine at 183
  AMPK beta = any of PRKAB1 (amk2), PRKAB2 (amk2)
  p-AMPK heterotrimer:AMP:ULK1:ATG13:RB1CC1:ATG101 = complex of p-AMPK heterotrimer:AMP, ULK1:ATG13:RB1CC1:ATG101
PMID: 19258318, 19225151, 9693035, 21205641, 21801009, 21258367, 19211835, 17595159, 19287211, 21460621, 18036779
Next: step 3

Reaction 3: AMPK (complex) phosphorylates ULK1 (complex)
Reaction: p-AMPK heterotrimer:AMP:ULK1:ATG13:RB1CC1:ATG101 + 5 ATP -> 5 ADP + p-AMPK heterotrimer:AMP:p-S317,467,556,638,T575-ULK1:ATG13:RB1CC1:ATG101
Location: cytosol
Enzyme or catalyst: p-AMPK heterotrimer:AMP:ULK1:ATG13:RB1CC1:ATG101, protein serine/threonine kinase activity (active unit: p-AMPK heterotrimer:AMP) (EC 2.7.11.-)
Where:
  p-AMPK heterotrimer:AMP:p-S317,467,556,638,T575-ULK1:ATG13:RB1CC1:ATG101 = complex of p-AMPK heterotrimer:AMP, p-S317,467,556,638,T575-ULK1:ATG13:RB1CC1:ATG101
  p-S317,467,556,638,T575-ULK1:ATG13:RB1CC1:ATG101 = complex of p-S317,467,556,638,T575-ULK1 (atg1), ATG101, ATG13, taf1
  p-S317,467,556,638,T575-ULK1 (atg1): with O-phospho-L-serine at 317, O-phospho-L-serine at 467, O-phospho-L-serine at 556, O-phospho-L-threonine at 575, O-phospho-L-serine at 638
PMID: 24013547, 23295650, 20959619, 20811354, 22932492, 21205641, 21258367, 19807128, 23863160
Next: step 4

Reaction 4: Thr-180 of ULK1 is phosphorylated
Reaction: p-AMPK heterotrimer:AMP:p-S317,467,556,638,T575-ULK1:ATG13:RB1CC1:ATG101 + ATP -> p-AMPK heterotrimer:AMP:p-T180,S317,467,556,638,T575-ULK1:ATG13:RB1CC1:ATG101 + ADP
Location: cytosol
Enzyme or catalyst: p-AMPK heterotrimer:AMP:p-S317,467,556,638,T575-ULK1:ATG13:RB1CC1:ATG101, protein serine/threonine kinase activity (EC 2.7.11.-)
Where:
  p-AMPK heterotrimer:AMP:p-T180,S317,467,556,638,T575-ULK1:ATG13:RB1CC1:ATG101 = complex of p-AMPK heterotrimer:AMP, p-T180,S317,467,556,638,T575-ULK1:ATG13:RB1CC1:ATG101
  p-T180,S317,467,556,638,T575-ULK1:ATG13:RB1CC1:ATG101 = complex of p-T180,S317,S467,S556,S638,T575-ULK1 (atg1), ATG101, ATG13, taf1
  p-T180,S317,S467,S556,S638,T575-ULK1 (atg1): with O-phospho-L-threonine at 180, O-phospho-L-serine at 317, O-phospho-L-serine at 467, O-phospho-L-serine at 556, O-phospho-L-threonine at 575, O-phospho-L-serine at 638
PMID: 21819378, 21801009, 21258367, 20439775, 19807128
Next: step 5
Leads on, in another pathway, to: p-ULK1 phosphorylates DENND3 (in RAB GEFs exchange GTP for GDP on RABs)

Reaction 5: ULK1 phosphorylates ATG13 and RB1CC1
Reaction: p-AMPK heterotrimer:AMP:p-T180,S317,467,556,638,T575-ULK1:ATG13:RB1CC1:ATG101 + 2 ATP -> 2 ADP + p-AMPK heterotrimer:AMP:p-T180,S317,467,556,638,T575-ULK1:p-ATG13:p-RB1CC1:ATG101
Location: cytosol
Enzyme or catalyst: p-AMPK heterotrimer:AMP:p-T180,S317,467,556,638,T575-ULK1:ATG13:RB1CC1:ATG101, protein serine/threonine kinase activity (active unit: p-T180,S317,S467,S556,S638,T575-ULK1 (atg1)) (EC 2.7.11.-)
Where:
  p-AMPK heterotrimer:AMP:p-T180,S317,467,556,638,T575-ULK1:p-ATG13:p-RB1CC1:ATG101 = complex of p-AMPK heterotrimer:AMP, p-T180,S317,467,556,638,T575-ULK1:p-ATG13:p-RB1CC1:ATG101
  p-T180,S317,467,556,638,T575-ULK1:p-ATG13:p-RB1CC1:ATG101 = complex of phospho-taf1, p-T180,S317,S467,S556,S638,T575-ULK1 (atg1), phospho-atg13, ATG101
  phospho-taf1: with phosphorylated residue
  phospho-atg13: with phosphorylated residue
PMID: 10995454, 19225151, 19211835, 19225150
Next: step 6

Reaction 6: ULK complex translocates to the ER
Reaction: p-AMPK heterotrimer:AMP:p-T180,S317,467,556,638,T575-ULK1:p-ATG13:p-RB1CC1:ATG101 [cytosol] -> p-AMPK heterotrimer:AMP:p-T180,S317,467,556,638,T575-ULK1:ATG13:RB1CC1:ATG101 [endoplasmic reticulum membrane]
PMID: 23727157, 18936157, 23219485, 24013547, 23884233
Next: step 19, step 7

Reaction 7: ULK1 phosphorylates AMBRA1:BECN1 complex
Reaction: AMBRA1:DYNLL1,DYNLL2:BECN1 complex + ATP -> ADP + BECN1 complex:p-AMBRA1:DYNLL1,DYNLL2
Location: cytosol
Enzyme or catalyst: p-AMPK heterotrimer:AMP:p-T180,S317,467,556,638,T575-ULK1:ATG13:RB1CC1:ATG101 [endoplasmic reticulum membrane], protein serine/threonine kinase activity (EC 2.7.11.-)
Where:
  AMBRA1:DYNLL1,DYNLL2:BECN1 complex = complex of AMBRA1:DYNLL1,DYNLL2, BECN1 complex
  AMBRA1:DYNLL1,DYNLL2 = complex of Ghost homologue of AMBRA1, dlc2
  BECN1 complex = complex of atg6, PIK3R4 (vps15), ATG14, pik3
  BECN1 complex:p-AMBRA1:DYNLL1,DYNLL2 = complex of BECN1 complex, p-AMBRA1:DYNLL1,DYNLL2
  p-AMBRA1:DYNLL1,DYNLL2 = complex of dlc2, Ghost homologue of p-AMBRA1
PMID: 20921139

Reaction 8: LC3 is cleaved by ATG4
Reaction: atg8(1-121) -> atg8(1-120)
Location: cytosol
Enzyme or catalyst: atg4, cysteine-type endopeptidase activity (EC 3.4.22.-)
PMID: 15187094, 21177865, 11038174, 15169837
Next: step 9

Reaction 9: LC3 binds ATG7 dimer
Reaction: ATG7 dimer + atg8(1-120) -> CysO572-ATG7-LC3:ATG7
Location: cytosol
Where:
  ATG7 dimer = complex of 2 ATG7
  CysO572-ATG7-LC3:ATG7 = complex of CysO572-ATG7-MAP1LC3A, ATG7
  CysO572-ATG7-MAP1LC3A: with S-(glycyl)-L-cysteine (Cys-Gly) at 572
PMID: 22170151, 11096062, 11100732
Next: step 10

Reaction 10: LC3:ATG7 dimer binds ATG3
Reaction: CysO572-ATG7-LC3:ATG7 + ATG3 -> CysO572-ATG7-LC3:ATG7:ATG3
Location: cytosol
Where:
  CysO572-ATG7-LC3:ATG7:ATG3 = complex of CysO572-ATG7-MAP1LC3A, ATG7, ATG3
PMID: 22170151, 11100732, 24699082
Next: step 11

Reaction 11: ATG3 transfers LC3 from ATG7 to ATG3
Reaction: CysO572-ATG7-LC3:ATG7:ATG3 -> CysO264-ATG3-LC3:ATG7 dimer
Location: cytosol
Enzyme or catalyst: CysO572-ATG7-LC3:ATG7:ATG3, Atg8-family ligase activity
Where:
  CysO264-ATG3-LC3:ATG7 dimer = complex of CysO264-ATG3-LC3, ATG7 dimer
  CysO264-ATG3-LC3 = any of CysO264-ATG3-MAP1LC3A (atg3), CysO264-ATG3-MAP1LC3B (atg3), CysO264-ATG3-MAP1LC3C (atg3), CysO264-ATG3-GABARAP (atg3), CysO264-ATG3-GABARAPL1 (atg3), CysO264-ATG3-GABARAPL2 (atg3), CysO264-ATG3-GABARAPL3 (atg3)
  CysO264-ATG3-MAP1LC3A (atg3): with S-(glycyl)-L-cysteine (Cys-Gly) at 264
  CysO264-ATG3-MAP1LC3B (atg3): with S-(glycyl)-L-cysteine (Cys-Gly) at 264
  CysO264-ATG3-MAP1LC3C (atg3): with S-(glycyl)-L-cysteine (Cys-Gly) at 264
  CysO264-ATG3-GABARAP (atg3): with S-(glycyl)-L-cysteine (Cys-Gly) at 264
  CysO264-ATG3-GABARAPL1 (atg3): with S-(glycyl)-L-cysteine (Cys-Gly) at 264
  CysO264-ATG3-GABARAPL2 (atg3): with S-(glycyl)-L-cysteine (Cys-Gly) at 264
  CysO264-ATG3-GABARAPL3 (atg3): with S-(glycyl)-L-cysteine (Cys-Gly) at 264
PMID: 22170151, 11825910, 11100732, 24747438, 24699082
Next: step 12

Reaction 12: ATG7:ATG3:LC3 dissociates
Reaction: CysO264-ATG3-LC3:ATG7 dimer -> CysO264-ATG3-LC3 + ATG7 dimer
Location: cytosol
PMID: 22170151, 11825910, 24747438, 24699082
Next: step 9, step 15, step 13

Reaction 13: ATG16L1 complex transfers LC3 from ATG3 to PE
Reaction: CysO264-ATG3-LC3 [cytosol] + PE [phagophore assembly site membrane] -> LC3:PE [phagophore assembly site membrane] + ATG3 [cytosol]
Enzyme or catalyst: ATG16L1 complex:WIPI2:PI(3,5)P2 [phagophore assembly site membrane], ubiquitin-like protein transferase activity
Where:
  PE = phosphatidylethanolamine zwitterion
  LC3:PE = complex of atg8(1-120), PE
  ATG16L1 complex:WIPI2:PI(3,5)P2 = complex of ATG16L1 complex, WIPI2:PI(3,5)P2
  ATG16L1 complex = complex of 4 Ghost homologue of ATG16L1, 4 GlyK130-ATG5:ATG12
  GlyK130-ATG5:ATG12 = complex of ATG12, GlyK130-ATG5
  GlyK130-ATG5: with N6-glycyl-L-lysine at 130
  WIPI2:PI(3,5)P2 = complex of PI(3,5)P2, atg18(1-454)
  PI(3,5)P2 = 1-phosphatidyl-1D-myo-inositol 3,5-bisphosphate(5-)
PMID: 18321988, 18704115, 15615779, 24345374, 23503366, 25568151, 11100732, 24070471, 24747438, 11825910, 21497758, 21801009, 24201109, 20418806, 17986448
Next: step 10, step 17, step 14

Reaction 14: LC3 de-lipidation by ATG4
Reaction: LC3:PE [phagophore assembly site membrane] -> atg8(1-120) [cytosol] + PE [phagophore assembly site membrane]
Enzyme or catalyst: atg4 [cytosol], cysteine-type endopeptidase activity (EC 3.4.22.-)
PMID: 16325851, 19322194, 17347651, 11038174, 15169837
Next: step 9

Reaction 15: ATG12 binds ATG7 dimer
Reaction: ATG12 + ATG7 dimer -> ATG12:ATG7 dimer
Location: cytosol
Where:
  ATG12:ATG7 dimer = complex of ATG12, ATG7 dimer
PMID: 11096062, 10233150, 11139573
Next: step 16

Reaction 16: ATG12 forms a thioester bond with ATG7 dimer
Reaction: ATG12:ATG7 dimer -> ATG12:ATG7:CysO572-ATG7
Location: cytosol
Where:
  ATG12:ATG7:CysO572-ATG7 = complex of ATG12, CysO572-ATG7:ATG7
  CysO572-ATG7:ATG7 = complex of CysO572-ATG7, ATG7
  CysO572-ATG7: with S-(glycyl)-L-cysteine (Cys-Gly) at 572
PMID: 11096062, 10233150, 11139573

Reaction 17: Autophagosome maturation
Reaction: LC3:PE [phagophore assembly site membrane] -> LC3:PE [autophagosome membrane]
Activated by: ESCRT-III [cytosol] | UVRAG complex [cytosol]
Where:
  ESCRT-III = complex of snf7(1-222), snf7(1-453), vps20, did4, vps24
  UVRAG complex = complex of vps38, atg6, PIK3R4 (vps15), pik3
PMID: 22193162, 17984323, 20588296, 25568151, 17683935, 17935992, 18552835, 20059746, 16420522, 18388399
Follows, from another pathway: LC3 binds the autophagosome membrane Atg5-Atg12 complex (in Receptor Mediated Mitophagy)

Reaction 18: Beclin-1 complex translocates to the ER
Reaction: BECN1 complex [cytosol] -> Beclin-1 complex [endoplasmic reticulum membrane]
Where:
  Beclin-1 complex = complex of atg6, PIK3R4 (vps15), ATG14, pik3
PMID: 23727157, 20713597, 8999962
Next: step 19

Reaction 19: ULK1 phosphorylates Beclin-1
Reaction: Beclin-1 complex [endoplasmic reticulum membrane] + ATP [cytosol] -> ADP [cytosol] + ATG14:PIK3C3:PIK3R4:p-S15-BECN1 [endoplasmic reticulum membrane]
Enzyme or catalyst: p-AMPK heterotrimer:AMP:p-T180,S317,467,556,638,T575-ULK1:ATG13:RB1CC1:ATG101 [endoplasmic reticulum membrane], protein serine/threonine kinase activity (EC 2.7.11.-)
Where:
  ATG14:PIK3C3:PIK3R4:p-S15-BECN1 = complex of PIK3R4 (vps15), phospho-atg6, ATG14, pik3
  phospho-atg6: with O-phospho-L-serine at 15
PMID: 23685627
Next: step 23, step 20

Reaction 20: Beclin-1 complex phosphorylates PtdIns
Reaction: PI [endoplasmic reticulum membrane] + ATP [cytosol] -> ADP [cytosol] + PI3P [endoplasmic reticulum membrane]
Enzyme or catalyst: ATG14:PIK3C3:PIK3R4:p-S15-BECN1 [endoplasmic reticulum membrane], 1-phosphatidylinositol-3-kinase activity (active unit: pik3) (EC 2.7.1.137)
Where:
  PI = 1-phosphatidyl-1D-myo-inositol(1-)
  PI3P = phosphatidylinositol 3-phosphate
PMID: 24954904, 18725538, 20713597, 19270696, 7628435, 20505359, 15602573, 25568150

Reaction 21: WIPIs bind PI3P
Reaction: PI3P [phagophore assembly site membrane] + WIPI1,WIPI2,(WDR45,WDR45B) [cytosol] -> WIPI1,WIPI2,(WDR45,WDR45B):PI3P [phagophore assembly site membrane]
Where:
  WIPI1,WIPI2,(WDR45,WDR45B) = any of Homologues of WIPI1, atg18(1-454), hsv2
  Homologues of WIPI1 = any of atg18(1-446), mug179
  WIPI1,WIPI2,(WDR45,WDR45B):PI3P = complex of PI3P, WIPI1,WIPI2,(WDR45,WDR45B)
PMID: 17618624, 24954904, 20505359, 25568150, 18586673

Reaction 22: MTMR14, MTMR3 dephosphorylate PI3P
Reaction: PI3P -> PI
Location: endoplasmic reticulum membrane
Enzyme or catalyst: MTMR3 (SPAC19A8.03) [cytosol], protein serine/threonine phosphatase activity (EC 3.1.3.16)
PMID: 20188094, 19590496, 20059746

Reaction 23: The phagophore extends from the PIP3-enriched structure
Reaction: ATG14:PIK3C3:PIK3R4:p-S15-BECN1 [endoplasmic reticulum membrane] -> ATG14:PIK3C3:PIK3R4:p-S15-BECN1 [phagophore assembly site membrane]
Activated by: atg9 [phagophore assembly site membrane]
PMID: 22456507, 18725538, 24296784, 16940348, 24034251, 25568151, 22613832, 22826123, 23878278, 19855179, 20811355, 20855505, 19898463

Reaction 24: ATG10:ATG12 binds ATG5
Reaction: ATG5 + ATG12:GlyK166-ATG10 -> ATG12:GlyK166-ATG10:ATG5
Location: cytosol
Where:
  ATG12:GlyK166-ATG10 = complex of ATG12, GlyK166-ATG10
  GlyK166-ATG10: with N6-glycyl-L-lysine at 166
  ATG12:GlyK166-ATG10:ATG5 = complex of ATG5, ATG12:GlyK166-ATG10
PMID: 22682742, 9759731, 16963840
Next: step 25

Reaction 25: ATG10 transfers ATG12 from ATG10 to ATG5
Reaction: ATG12:GlyK166-ATG10:ATG5 -> ATG10:GlyK130-ATG5:ATG12
Location: cytosol
Where:
  ATG10:GlyK130-ATG5:ATG12 = complex of ATG10, GlyK130-ATG5:ATG12
PMID: 22682742, 9759731, 16963840
Next: step 26

Reaction 26: ATG10 dissociates from ATG12:ATG5
Reaction: ATG10:GlyK130-ATG5:ATG12 -> ATG10 + GlyK130-ATG5:ATG12
Location: cytosol
PMID: 22682742, 9759731, 16963840

Members (sub-pathways included) (41): ATG10, SPAC19A8.03, SPAC29A4.17c, amk2, atg1, atg101, atg12, atg13, atg14, atg18, atg3, atg4, atg5, atg6, atg7, atg8, atg9, cbs2, cka1, ckb2, did4, dlc2, hsv2, kin1, mug179, nbr1, pex5, pik3, ppk16, ppk25, ppk9, rad3, snf7, ssp2, taf1, tel1, ubp7, vps15, vps20, vps24, vps38